5-phospho-alpha-D-ribose 1-diphosphate biosynthesis in Shewanella benthica KT99

Class: Metabolic intermediate biosynthesis. Proteins placed by automatic annotation (unreviewed entries).

Sub-pathway: 5-phospho-alpha-D-ribose 1-diphosphate from D-ribose 5-phosphate (route I)
Step 1 of 1: ribose-phosphate diphosphokinase (EC 2.7.6.1). Genes: prs (KT99_00305, A9DP29)
  D-ribose 5-phosphate + ATP = 5-phospho-alpha-D-ribose 1-diphosphate + AMP + H(+) [RHEA:15609]

Not placed at a step:
Member: phosphopentomutase (EC 5.4.2.7). Genes: deoB (KT99_17436, A9D630)
  2-deoxy-alpha-D-ribose 1-phosphate = 2-deoxy-D-ribose 5-phosphate [RHEA:27658]
  alpha-D-ribose 1-phosphate = D-ribose 5-phosphate [RHEA:18793]
